# Pentose phosphate pathway - Salinivibrio costicola
KEGG pathway scot00030
Organism: Salinivibrio costicola (Prokaryotes > Bacteria > other Gammaproteobacteria > Salinivibrio)
Derived from the reference map by orthology, which does not show that the pathway is active here.
Class: Metabolism > Carbohydrate metabolism

The pentose phosphate pathway is a process of glucose turnover that produces NADPH as reducing equivalents and pentoses as essential parts of nucleotides. There are two different phases in the pathway. One is irreversible oxidative phase in which glucose-6P is converted to ribulose-5P by oxidative decarboxylation, and NADPH is generated. The other is reversible non-oxidative phase in which phosphorylated sugars are interconverted to generate xylulose-5P, ribulose-5P, and ribose-5P. Phosphoribosyl pyrophosphate (PRPP) formed from ribose-5P is an activated compound used in the biosynthesis of histidine and purine/pyrimidine nucleotides. This pathway map also shows the Entner-Doudoroff pathway where 6-P-gluconate is dehydrated and then cleaved into pyruvate and glyceraldehyde-3P.

[Pentose phosphate pathway (Pentose phosphate cycle) (module M00004, complete in this genome)]
Step 1: beta-D-Glucose 6-phosphate => D-Glucono-1,5-lactone 6-phosphate. beta-D-Glucose 6-phosphate + NADP+ <=> D-Glucono-1,5-lactone 6-phosphate + NADPH + H+ (R02736, EC 1.1.1.363, 1.1.1.49). Catalysed by glucose-6-phosphate 1-dehydrogenase: HBA18_14375. Alternatively: beta-D-Glucose 6-phosphate + NAD+ <=> D-Glucono-1,5-lactone 6-phosphate + NADH + H+ (R10907, EC 1.1.1.363). Catalysed by glucose-6-phosphate 1-dehydrogenase: HBA18_14375.
Step 2: D-Glucono-1,5-lactone 6-phosphate => 6-Phospho-D-gluconate. D-Glucono-1,5-lactone 6-phosphate + H2O <=> 6-Phospho-D-gluconate (R02035, EC 3.1.1.31). Catalysed by 6-phosphogluconolactonase: pgl (HBA18_14370).
Step 3: 6-Phospho-D-gluconate => D-Ribulose 5-phosphate. 6-Phospho-D-gluconate + NADP+ <=> D-Ribulose 5-phosphate + CO2 + NADPH + H+ (R01528, EC 1.1.1.44). Catalysed by 6-phosphogluconate dehydrogenase: gnd (HBA18_14365). Alternatively: 6-Phospho-D-gluconate + NAD+ <=> D-Ribulose 5-phosphate + CO2 + NADH + H+ (R10221, EC 1.1.1.343). Catalysed by 6-phosphogluconate dehydrogenase: gnd.
Step 4: D-Ribulose 5-phosphate <=> D-Xylulose 5-phosphate (R01529, EC 5.1.3.1). Catalysed by ribulose-phosphate 3-epimerase: HBA18_01150.
Step 5: From the product of step 3: D-Ribulose 5-phosphate <=> D-Ribose 5-phosphate. D-Ribose 5-phosphate <=> D-Ribulose 5-phosphate (R01056, EC 5.3.1.6). Catalysed by ribose 5-phosphate isomerase A: rpiA (HBA18_02795).
Step 6: D-Ribose 5-phosphate + D-Xylulose 5-phosphate <=> Sedoheptulose 7-phosphate + D-Glyceraldehyde 3-phosphate. Sedoheptulose 7-phosphate + D-Glyceraldehyde 3-phosphate <=> D-Ribose 5-phosphate + D-Xylulose 5-phosphate (R01641, EC 2.2.1.1). Catalysed by transketolase: tkt (HBA18_15645).
Step 7: Sedoheptulose 7-phosphate + D-Glyceraldehyde 3-phosphate <=> D-Erythrose 4-phosphate + D-Fructose 6-phosphate (R08575, EC 2.2.1.2). Catalysed by transaldolase: tal (HBA18_15640).
Step 8: D-Erythrose 4-phosphate + D-Xylulose 5-phosphate <=> D-Fructose 6-phosphate + D-Glyceraldehyde 3-phosphate. D-Fructose 6-phosphate + D-Glyceraldehyde 3-phosphate <=> D-Erythrose 4-phosphate + D-Xylulose 5-phosphate (R01067, EC 2.2.1.1). Catalysed by transketolase: tkt.
Step 9: D-Fructose 6-phosphate <=> alpha-D-Glucose 6-phosphate. alpha-D-Glucose 6-phosphate <=> D-Fructose 6-phosphate (R13199, EC 5.3.1.9). Catalysed by glucose-6-phosphate isomerase: pgi (HBA18_12130).
Step 10: alpha-D-Glucose 6-phosphate <=> beta-D-Glucose 6-phosphate (R02739, EC 5.3.1.9). Catalysed by glucose-6-phosphate isomerase: pgi.

[Entner-Doudoroff pathway, glucose-6P => glyceraldehyde-3P + pyruvate (module M00008, complete in this genome)]
Step 1: beta-D-Glucose 6-phosphate => D-Glucono-1,5-lactone 6-phosphate. Reaction R02736 (HBA18_14375), as in step 1 of module M00004.
Step 2: D-Glucono-1,5-lactone 6-phosphate => 6-Phospho-D-gluconate. Reaction R02035 (pgl), as in step 2 of module M00004.
Step 3: 6-Phospho-D-gluconate => 2-Dehydro-3-deoxy-6-phospho-D-gluconate. 6-Phospho-D-gluconate <=> 2-Dehydro-3-deoxy-6-phospho-D-gluconate + H2O (R02036, EC 4.2.1.12). Catalysed by phosphogluconate dehydratase: HBA18_15135.
Step 4: 2-Dehydro-3-deoxy-6-phospho-D-gluconate <=> D-Glyceraldehyde 3-phosphate + Pyruvate (R05605, EC 4.1.2.14). Catalysed by 2-dehydro-3-deoxyphosphogluconate aldolase / (4S)-4-hydroxy-2-oxoglutarate aldolase: HBA18_15150.

[Formaldehyde assimilation, ribulose monophosphate pathway (module M00345, partly present)]
Step 1: D-Ribulose 5-phosphate + Formaldehyde <=> D-arabino-Hex-3-ulose 6-phosphate. Reaction R05338. No gene is listed for this step.
Step 2: D-arabino-Hex-3-ulose 6-phosphate <=> D-Fructose 6-phosphate. Reaction R05339. No gene is listed for this step.
Step 3: D-Fructose 6-phosphate => D-Fructose 1,6-bisphosphate. ATP + D-Fructose 6-phosphate <=> ADP + D-Fructose 1,6-bisphosphate (R00756, EC 2.7.1.11). Catalysed by 6-phosphofructokinase 1: pfkA (HBA18_00905).
Step 4: D-Fructose 1,6-bisphosphate <=> D-Glyceraldehyde 3-phosphate. D-Fructose 1,6-bisphosphate <=> Glycerone phosphate + D-Glyceraldehyde 3-phosphate (R01068, EC 4.1.2.13). Catalysed by fructose-bisphosphate aldolase, class II: fbaA (HBA18_11405).

[Further reactions]
* D-Ribose 5-phosphate <=> 5-Phospho-alpha-D-ribose 1-diphosphate. ATP + D-Ribose 5-phosphate <=> AMP + 5-Phospho-alpha-D-ribose 1-diphosphate (R01049, EC 2.7.6.1). Catalysed by ribose-phosphate pyrophosphokinase: HBA18_04150.
* D-Fructose 1,6-bisphosphate => D-Fructose 6-phosphate. D-Fructose 1,6-bisphosphate + H2O <=> D-Fructose 6-phosphate + Orthophosphate (R00762, EC 3.1.3.11). Catalysed by fructose-1,6-bisphosphatase II: glpX (HBA18_00960); fructose-1,6-bisphosphatase I: fbp (HBA18_11945).
* alpha-D-Glucose 6-phosphate <=> beta-D-Fructose 6-phosphate (R02740, EC 5.3.1.9). Catalysed by glucose-6-phosphate isomerase: pgi.
* D-Gluconic acid => 6-Phospho-D-gluconate. ATP + D-Gluconic acid <=> ADP + 6-Phospho-D-gluconate (R01737, EC 2.7.1.12). Catalysed by gluconokinase: HBA18_15140.
* D-Ribose <=> D-Ribose 5-phosphate. ATP + D-Ribose <=> ADP + D-Ribose 5-phosphate (R01051, EC 2.7.1.15). Catalysed by ribokinase: rbsK (HBA18_08880).
* alpha-D-Ribose 1-phosphate <=> D-Ribose 5-phosphate (R01057, EC 5.4.2.2, 5.4.2.7). Catalysed by phosphoglucomutase: pgm (HBA18_04915); phosphopentomutase: HBA18_11020.
* 2-Deoxy-D-ribose 1-phosphate <=> 2-Deoxy-D-ribose 5-phosphate (R02749, EC 5.4.2.7). Catalysed by phosphopentomutase: HBA18_11020.
* 2-Deoxy-D-ribose 5-phosphate <=> D-Glyceraldehyde 3-phosphate. 2-Deoxy-D-ribose 5-phosphate <=> D-Glyceraldehyde 3-phosphate + Acetaldehyde (R01066, EC 4.1.2.4). Catalysed by deoxyribose-phosphate aldolase: deoC (HBA18_11030).
* Deoxyribose <=> 2-Deoxy-D-ribose 5-phosphate. 2-Deoxy-D-ribose 5-phosphate + ADP <=> Deoxyribose + ATP (R02750, EC 2.7.1.15). Catalysed by ribokinase: rbsK.

[Compounds on the reference map, across all species]
Pyruvate; D-Glucose; D-Fructose 6-phosphate; D-Ribose 5-phosphate; D-Glyceraldehyde 3-phosphate; 5-Phospho-alpha-D-ribose 1-diphosphate; D-Ribose; 3-Phospho-D-glycerate; D-Glucono-1,5-lactone; D-Ribulose 5-phosphate; 2-Dehydro-3-deoxy-D-gluconate; beta-D-Glucose; D-Xylulose 5-phosphate; D-Gluconic acid; D-Glycerate; D-Erythrose 4-phosphate; 6-Phospho-D-gluconate; D-Fructose 1,6-bisphosphate; D-Glyceraldehyde; alpha-D-Ribose 1-phosphate; 2-Phospho-D-glycerate; alpha-D-Glucose 6-phosphate; 2-Deoxy-D-ribose 1-phosphate; 2-Deoxy-D-ribose 5-phosphate; D-Ribose 1,5-bisphosphate; beta-D-Glucose 6-phosphate; D-Ribulose 1,5-bisphosphate; 6-Phospho-2-dehydro-D-gluconate; D-Glucono-1,5-lactone 6-phosphate; Deoxyribose; Sedoheptulose; 2-Amino-2-deoxy-D-gluconate; 2-Dehydro-3-deoxy-6-phospho-D-gluconate; Sedoheptulose 7-phosphate; D-arabino-Hex-3-ulose 6-phosphate; 2-Keto-D-gluconic acid; D-Glucosaminate-6-phosphate

[Modules complete in this genome]
* Pentose phosphate pathway (Pentose phosphate cycle) (M00004)
* PRPP biosynthesis, ribose-5P => PRPP (M00005)
* Pentose phosphate pathway, oxidative phase, glucose-6P => ribulose-5P (M00006)
* Pentose phosphate pathway, non-oxidative phase, fructose-6P => ribose-5P (M00007)
* Entner-Doudoroff pathway, glucose-6P => glyceraldehyde-3P + pyruvate (M00008)

[Related pathways]
* Glycolysis / Gluconeogenesis; Pentose and glucuronate interconversions; Galactose metabolism; Purine metabolism; Pyrimidine metabolism; Histidine metabolism; Glyoxylate and dicarboxylate metabolism; Vitamin B6 metabolism
